MapMan bin: Amino acid metabolism > degradation > arginine > urease accessory protein activities > urease accessory protein (ureG)
Species: Ceratophyllum demersum
Database: MapMan bin assignment (PLAZA 5.0)
Identifier: 4.2.1.3.3
Parent bin: Amino acid metabolism > degradation > arginine > urease accessory protein activities

Genes assigned to this bin (1):
- CDE02G4127
